Pathway: Polyketide sugar unit biosynthesis - Rhizobium etli bv. mimosae Mim1
KEGG pathway rel00523
Organism: Rhizobium etli bv. mimosae Mim1 (Prokaryotes > Bacteria > Alphaproteobacteria > Rhizobium)
The steps and any description are KEGG's general ones. This genome's genes are matched to them by orthology.
Class: Metabolism > Metabolism of terpenoids and polyketides

dTDP-L-Rha biosynthesis, Glc-1P => dTDP-L-Rha (module M00793, complete in this genome):
Step 1: D-Glucose 1-phosphate => dTDP-glucose. dTTP + D-Glucose 1-phosphate <=> Diphosphate + dTDP-glucose (R02328, EC 2.7.7.24). Catalysed by glucose-1-phosphate thymidylyltransferase: rmlA (REMIM1_CH01527), REMIM1_CH00760.
Step 2: dTDP-glucose => dTDP-4-oxo-6-deoxy-D-glucose. dTDP-glucose <=> dTDP-4-oxo-6-deoxy-D-glucose + H2O (R06513, EC 4.2.1.46). Catalysed by dTDP-glucose 4,6-dehydratase: rfbB (REMIM1_CH01529).
Step 3: dTDP-4-oxo-6-deoxy-D-glucose <=> dTDP-4-dehydro-beta-L-rhamnose (R06514, EC 5.1.3.13). Catalysed by dTDP-4-dehydrorhamnose 3,5-epimerase: rfbC (REMIM1_CH01530).
Step 4: dTDP-4-dehydro-beta-L-rhamnose => dTDP-L-rhamnose. dTDP-L-rhamnose + NADP+ <=> dTDP-4-dehydro-beta-L-rhamnose + NADPH + H+ (R02777, EC 1.1.1.133). Catalysed by dTDP-4-dehydrorhamnose reductase: rfbD (REMIM1_CH01528).

Further reactions:
dTDP-6-deoxy-beta-L-talose <=> dTDP-L-rhamnose (R10279, EC 5.1.3.25). Catalysed by dTDP-L-rhamnose 4-epimerase: REMIM1_PA00059.

Compounds on the reference map, across all species:
D-Glucose 1-phosphate; dTDP-4-dehydro-beta-L-rhamnose; dTDP-glucose; dTDP-6-deoxy-beta-L-talose; dTDP-L-rhamnose; dTDP-4-amino-4,6-dideoxy-D-glucose; dTDP-D-glucuronate; dTDP-3,4-dioxo-2,6-dideoxy-D-glucose; dTDP-D-fucose; dTDP-4-dimethylamino-4,6-dideoxy-5-C-methyl-D-allose; dTDP-4-oxo-5-C-methyl-L-rhamnose; dTDP-4-amino-4,6-dideoxy-5-C-methyl-D-allose; dTDP-4-oxo-6-deoxy-D-glucose; dTDP-3-oxo-6-deoxy-D-glucose; dTDP-3-oxo-4,6-dideoxy-D-glucose; dTDP-3-amino-3,4,6-trideoxy-D-glucose; dTDP-D-desosamine; dTDP-6-deoxy-D-allose; dTDP-3-methyl-4-oxo-2,6-dideoxy-L-allose; dTDP-L-mycarose; Maltol; dTDP-L-megosamine; dTDP-L-olivose; dTDP-L-oleandrose; dTDP-4-oxo-2,6-dideoxy-D-glucose; dTDP-3-amino-3,6-dideoxy-D-glucose; dTDP-4-oxo-6-deoxy-D-allose; dTDP-4-oxo-2,6-dideoxy-L-mannose; dTDP-4-oxo-2,6-dideoxy-D-allose; dTDP-D-mycaminose; dTDP-3-amino-2,3,6-trideoxy-4-keto-D-glucose; dTDP-5-dimethyl-L-lyxose; dTDP-3-oxo-2,6-dideoxy-D-glucose; dTDP-2,6-dideoxy-D-kanosamine; dTDP-D-angolosamine; dTDP-4-oxo-2,3,6-trideoxy-D-glucose; dTDP-4-amino-2,3,4,6-tetradeoxy-D-glucose; dTDP-D-forosamine; dTDP-3-methyl-4-oxo-2,6-dideoxy-D-glucose; dTDP-3-amino-3,6-dideoxy-alpha-D-galactopyranose; dTDP-3-dimethylamino-3,6-dideoxy-alpha-D-galactopyranose; dTDP-3-dehydro-6-deoxy-alpha-D-galactopyranose; dTDP-3-acetamido-3,6-dideoxy-alpha-D-galactopyranose; dTDP-alpha-D-fucofuranose; dTDP-3-O-methyl-4-oxo-2,6-dideoxy-L-mannose; dTDP-3-N,N-dimethylamino-2,3,6-trideoxy-4-keto-D-glucose; dTDP-3-N,N-dimethylamino-4-oxo-2,3,6-trideoxy-L-allose; dTDP-4-hydroxyamino-4,6-dideoxy-alpha-D-glucose; dTDP-4-deoxy-4-thio-alpha-D-digitoxose; dTDP-3-O-methyl-beta-L-rhamnose; dTDP-4-oxo-alpha-D-xylose; dTDP-4-oxo-2-deoxy-alpha-D-pentos-2-ene; dTDP-4-oxo-2-deoxy-beta-L-xylose; dTDP-4-amino-2,4-dideoxy-beta-L-xylose; dTDP-4-methylamino-2,4-dideoxy-beta-L-xylose; dTDP-4-ethylamino-3-O-methyl-2,4-dideoxy-L-threo-pentopyranose; dTDP-3-methyl-4-oxo-alpha-D-ribopyranose; dTDP-madurosamine

Modules complete in this genome:
dTDP-L-Rha biosynthesis, Glc-1P => dTDP-L-Rha (M00793)

Related pathways:
Novobiocin biosynthesis; Amino sugar and nucleotide sugar metabolism; Streptomycin biosynthesis
